Tricarboxylate transport protein (Tricarboxylate transport protein, mitochondrial, Slc25a1, UniProt Q3TDH6)

Organism: Mus musculus

Transport:
Citrate: Mitochondrial Inner Membrane => Mitochondrial Outer Membrane (Active); transporter in Mitochondrial membrane

Function:
Involved in citrate-H(+)/malate exchange. Important for the bioenergetics of hepatic cells as it provides a carbon source for fatty acid and sterol biosyntheses, and NAD(+) for the glycolytic pathway.